Carbon fixation pathways in prokaryotes - Streptococcus canis
KEGG pathway scai00720
Organism: Streptococcus canis (Prokaryotes > Bacteria > Bacilli > Streptococcus)
Derived from the reference map by orthology, which does not show that the pathway is active here.
Class: Metabolism > Energy metabolism

[Phosphate acetyltransferase-acetate kinase pathway, acetyl-CoA => acetate (module M00579, complete in this genome)]
1) Acetyl-CoA <=> Acetyl phosphate. Acetyl-CoA + Orthophosphate <=> CoA + Acetyl phosphate (R00230, EC 2.3.1.8). Catalysed by phosphate acetyltransferase: eutD (NCTC12191_01546).
2) Acetyl phosphate <=> Acetate. ATP + Acetate <=> ADP + Acetyl phosphate (R00315, EC 2.7.2.1). Catalysed by acetate kinase: ackA (NCTC12191_00404).

[Further reactions]
  Acetyl-CoA => Malonyl-CoA. ATP + Acetyl-CoA + HCO3- <=> ADP + Orthophosphate + Malonyl-CoA (R00742, EC 6.4.1.2). Catalysed by acetyl-CoA carboxylase, biotin carboxylase subunit: accC (NCTC12191_01022); acetyl-CoA carboxylase carboxyl transferase subunit alpha: accD (NCTC12191_01024); acetyl-CoA carboxylase carboxyl transferase subunit beta: accA (NCTC12191_01023); acetyl-CoA carboxylase biotin carboxyl carrier protein: accB (NCTC12191_01020).
  Acetoacetyl-CoA => Acetyl-CoA. 2 Acetyl-CoA <=> CoA + Acetoacetyl-CoA (R00238, EC 2.3.1.9). Catalysed by acetyl-CoA C-acetyltransferase: thlA (NCTC12191_00383), atoB (NCTC12191_01112).
  Pyruvate => Phosphoenolpyruvate. ATP + Pyruvate + Orthophosphate <=> AMP + Phosphoenolpyruvate + Diphosphate (R00206, EC 2.7.9.1). Catalysed by pyruvate, orthophosphate dikinase: ptsI_1 (NCTC12191_00998).
  Phosphoenolpyruvate => Oxaloacetate. Orthophosphate + Oxaloacetate <=> H2O + Phosphoenolpyruvate + CO2 (R00345, EC 4.1.1.31). Catalysed by phosphoenolpyruvate carboxylase: ppc (NCTC12191_02011).
  Formate + Tetrahydrofolate => 10-Formyltetrahydrofolate. Tetrahydrofolate + Formate + ATP <=> ADP + Orthophosphate + 10-Formyltetrahydrofolate (R00943, EC 6.3.4.3). Catalysed by formate--tetrahydrofolate ligase: fhs (NCTC12191_00726), fhs1 (NCTC12191_01693).
  10-Formyltetrahydrofolate => 5,10-Methenyltetrahydrofolate. 5,10-Methenyltetrahydrofolate + H2O <=> 10-Formyltetrahydrofolate + H+ (R01655, EC 3.5.4.9). Catalysed by methylenetetrahydrofolate dehydrogenase (NADP+) / methenyltetrahydrofolate cyclohydrolase: folD (NCTC12191_01256); methenyltetrahydrofolate cyclohydrolase: fchA (NCTC12191_00727).
  5,10-Methenyltetrahydrofolate => 5,10-Methylenetetrahydrofolate. 5,10-Methylenetetrahydrofolate + NADP+ <=> 5,10-Methenyltetrahydrofolate + NADPH (R01220, EC 1.5.1.5). Catalysed by methylenetetrahydrofolate dehydrogenase (NADP+) / methenyltetrahydrofolate cyclohydrolase: folD.

[Modules complete in this genome]
  Phosphate acetyltransferase-acetate kinase pathway, acetyl-CoA => acetate (M00579)
